Organism: Thiohalospira halophila DSM 15071. Proteins placed by automatic annotation (unreviewed entries).

Sub-pathway: prephenate from chorismate
Step 1 of 1: chorismate mutase (EC 5.4.99.5); prephenate dehydratase (EC 4.2.1.51). Genes: SAMN05660831_00728 (A0A1I1PDH3)
  chorismate = prephenate [RHEA:13897]
  prephenate + H(+) = 3-phenylpyruvate + CO2 + H2O [RHEA:21648]

Pathway: prephenate biosynthesis (metabolic intermediate biosynthesis) in Thiohalospira halophila DSM 15071.
